MapMan bin: RNA processing > pre-RNA splicing > U2-type-intron-specific major spliceosome > U2 small nuclear ribonucleoprotein particle (snRNP) > splicing factor 3B complex > component SF3B7/SAP14b
Species: Arabidopsis thaliana
Database: MapMan bin assignment (MapMan store resource 532)
Identifier: 16.1.1.2.4.7
Parent bin: RNA processing > pre-RNA splicing > U2-type-intron-specific major spliceosome > U2 small nuclear ribonucleoprotein particle (snRNP) > splicing factor 3B complex

Genes assigned to this bin (2):
- AT2G30000 (PHF5-like protein)
- AT1G07170 (PHF5-like protein)
